Pathway: Pyrimidine metabolism - Babesia bigemina
KEGG pathway bbig00240
Organism: Babesia bigemina (Eukaryotes > Protists > Alveolates > Apicomplexans)
Projected from a reference pathway through KEGG orthologs, so not all of it need apply to this organism.
Only part of this genome's gene assignments is listed here.
Class: Metabolism > Nucleotide metabolism

De novo pyrimidine biosynthesis, glutamine (+ PRPP) => UMP (module M00051, complete in this genome):
Step 1: L-Glutamine => Carbamoyl phosphate. 2 ATP + L-Glutamine + HCO3- + H2O <=> 2 ADP + Orthophosphate + L-Glutamate + Carbamoyl phosphate (R00575, EC 6.3.5.5). Catalysed by carbamoyl-phosphate synthase / aspartate carbamoyltransferase: BBBOND_0311560.
Step 2: Carbamoyl phosphate => N-Carbamoyl-L-aspartate. Carbamoyl phosphate + L-Aspartate <=> Orthophosphate + N-Carbamoyl-L-aspartate (R01397, EC 2.1.3.2). Catalysed by aspartate carbamoyltransferase catalytic subunit: BBBOND_0207970; carbamoyl-phosphate synthase / aspartate carbamoyltransferase: BBBOND_0311560.
Step 3: N-Carbamoyl-L-aspartate <=> (S)-Dihydroorotate. (S)-Dihydroorotate + H2O <=> N-Carbamoyl-L-aspartate (R01993, EC 3.5.2.3). Catalysed by dihydroorotase: BBBOND_0313430.
Step 4: (S)-Dihydroorotate <=> Orotate. (S)-Dihydroorotate + Quinone <=> Orotate + Hydroquinone (R01868, EC 1.3.5.2). Catalysed by dihydroorotate dehydrogenase: BBBOND_0103050.
Step 5: Orotate + 5-Phospho-alpha-D-ribose 1-diphosphate <=> Orotidine 5'-phosphate. Orotidine 5'-phosphate + Diphosphate <=> Orotate + 5-Phospho-alpha-D-ribose 1-diphosphate (R01870, EC 2.4.2.10). Catalysed by orotate phosphoribosyltransferase: BBBOND_0403460.
Step 6: Orotidine 5'-phosphate => UMP. Orotidine 5'-phosphate <=> UMP + CO2 (R00965, EC 4.1.1.23). Catalysed by orotidine-5'-phosphate decarboxylase: BBBOND_0110040.

Pyrimidine deoxyribonucleotide biosynthesis, UDP => dTTP (module M00938, complete in this genome):
Step 1: UDP => dUDP. dUDP + Thioredoxin disulfide + H2O <=> Thioredoxin + UDP (R02018, EC 1.17.4.1). Catalysed by ribonucleoside-diphosphate reductase subunit M1: BBBOND_0405840; ribonucleoside-diphosphate reductase subunit M2: BBBOND_0108310, BBBOND_0401730.
Step 2: dUDP <=> dUTP. ATP + dUDP <=> ADP + dUTP (R02331, EC 2.7.4.6). Catalysed by nucleoside-diphosphate kinase: BBBOND_0309300.
Step 3: dUTP => dUMP. dUTP + H2O <=> dUMP + Diphosphate (R02100, EC 3.6.1.23). Catalysed by dUTP diphosphatase: BBBOND_0209040.
Step 4: dUMP => dTMP. dUMP + 5,10-Methylenetetrahydrofolate <=> Dihydrofolate + dTMP (R02101, EC 2.1.1.45). Catalysed by dihydrofolate reductase / thymidylate synthase: BBBOND_0200560.
Step 5: dTMP => dTDP. ATP + dTMP <=> ADP + dTDP (R02094, EC 2.7.4.9). Catalysed by dTMP kinase: BBBOND_0307720.
Step 6: dTDP <=> dTTP. ATP + dTDP <=> ADP + dTTP (R02093, EC 2.7.4.6). Catalysed by nucleoside-diphosphate kinase: BBBOND_0309300.

Pyrimidine ribonucleotide biosynthesis, UMP => UDP/UTP,CDP/CTP (module M00052, complete in this genome):
Step 1: UMP <=> UDP. ATP + UMP <=> ADP + UDP (R00158, EC 2.7.4.14). Catalysed by UMP-CMP kinase: BBBOND_0102600.
Step 2: UDP <=> UTP. ATP + UDP <=> ADP + UTP (R00156, EC 2.7.4.6). Catalysed by nucleoside-diphosphate kinase: BBBOND_0309300.
Step 3: UTP => CTP. ATP + UTP + Ammonia <=> ADP + Orthophosphate + CTP (R00571, EC 6.3.4.2). Catalysed by CTP synthase: BBBOND_0104960. Alternatively: ATP + UTP + L-Glutamine + H2O <=> ADP + Orthophosphate + CTP + L-Glutamate (R00573, EC 6.3.4.2). Catalysed by CTP synthase: BBBOND_0104960.
Step 4: CTP <=> CDP. ATP + CDP <=> ADP + CTP (R00570, EC 2.7.4.6). Catalysed by nucleoside-diphosphate kinase: BBBOND_0309300.

Deoxyribonucleotide biosynthesis, ADP/GDP/CDP/UDP => dATP/dGTP/dCTP/dUTP (module M00053, complete in this genome):
Step 1: ADP => dADP. dADP + Thioredoxin disulfide + H2O <=> Thioredoxin + ADP (R02017, EC 1.17.4.1). Catalysed by ribonucleoside-diphosphate reductase subunit M1: BBBOND_0405840; ribonucleoside-diphosphate reductase subunit M2: BBBOND_0108310, BBBOND_0401730.
Step 2: dADP => dATP. ATP + dADP <=> ADP + dATP (R01137, EC 2.7.4.6). Catalysed by nucleoside-diphosphate kinase: BBBOND_0309300.
Step 3: New starting compound: GDP => dGDP. dGDP + Thioredoxin disulfide + H2O <=> GDP + Thioredoxin (R02019, EC 1.17.4.1). Catalysed by ribonucleoside-diphosphate reductase subunit M1: BBBOND_0405840; ribonucleoside-diphosphate reductase subunit M2: BBBOND_0108310, BBBOND_0401730.
Step 4: dGDP => dGTP. ATP + dGDP <=> ADP + dGTP (R01857, EC 2.7.4.6). Catalysed by nucleoside-diphosphate kinase: BBBOND_0309300.
Step 5: New starting compound: CDP => dCDP. dCDP + Thioredoxin disulfide + H2O <=> Thioredoxin + CDP (R02024, EC 1.17.4.1). Catalysed by ribonucleoside-diphosphate reductase subunit M1: BBBOND_0405840; ribonucleoside-diphosphate reductase subunit M2: BBBOND_0108310, BBBOND_0401730.
Step 6: dCDP <=> dCTP. ATP + dCDP <=> ADP + dCTP (R02326, EC 2.7.4.6). Catalysed by nucleoside-diphosphate kinase: BBBOND_0309300.
Step 7: New starting compound: UDP => dUDP. Reaction R02018 (BBBOND_0405840, BBBOND_0108310, BBBOND_0401730), as in step 1 of module M00938.
Step 8: dUDP <=> dUTP. Reaction R02331 (BBBOND_0309300), as in step 2 of module M00938.

Further reactions:
Uridine <=> Uracil. Uridine + Orthophosphate <=> Uracil + alpha-D-Ribose 1-phosphate (R01876, EC 2.4.2.3). Catalysed by uridine phosphorylase: BBBOND_0309510, BBBOND_0309520.
dUMP => dUDP. ATP + dUMP <=> ADP + dUDP (R02098, EC 2.7.4.9). Catalysed by dTMP kinase: BBBOND_0307720.
Deoxyuridine <=> Uracil. Deoxyuridine + Orthophosphate <=> Uracil + 2-Deoxy-D-ribose 1-phosphate (R02484, EC 2.4.2.3). Catalysed by uridine phosphorylase: BBBOND_0309510, BBBOND_0309520.
CMP <=> CDP. ATP + CMP <=> ADP + CDP (R00512, EC 2.7.4.14). Catalysed by UMP-CMP kinase: BBBOND_0102600.
dCMP <=> dCDP. ATP + dCMP <=> ADP + dCDP (R01665, EC 2.7.4.14). Catalysed by UMP-CMP kinase: BBBOND_0102600.
2'-Deoxy-5-hydroxymethylcytidine-5'-diphosphate => 2'-Deoxy-5-hydroxymethylcytidine-5'-triphosphate. 2'-Deoxy-5-hydroxymethylcytidine-5'-diphosphate + ATP <=> 2'-Deoxy-5-hydroxymethylcytidine-5'-triphosphate + ADP (R00139, EC 2.7.4.6). Catalysed by nucleoside-diphosphate kinase: BBBOND_0309300.
P1,P4-Bis(5'-uridyl) tetraphosphate => UTP. P1,P4-Bis(5'-uridyl) tetraphosphate + H2O <=> UTP + UMP (R00969, EC 3.6.1.17). Catalysed by bis(5'-nucleosidyl)-tetraphosphatase: BBBOND_0202780, BBBOND_0202820.

Modules complete in this genome:
De novo pyrimidine biosynthesis, glutamine (+ PRPP) => UMP (M00051)
Pyrimidine ribonucleotide biosynthesis, UMP => UDP/UTP,CDP/CTP (M00052)
Deoxyribonucleotide biosynthesis, ADP/GDP/CDP/UDP => dATP/dGTP/dCTP/dUTP (M00053)
Pyrimidine deoxyribonucleotide biosynthesis, UDP => dTTP (M00938)
